Organism: Palleronia pelagia. Proteins placed by automatic annotation (unreviewed entries).

Sub-pathway: dimethylallyl diphosphate from (2E)-4-hydroxy-3-methylbutenyl diphosphate
Step 1 of 1: 4-hydroxy-3-methylbut-2-enyl diphosphate reductase (EC 1.17.7.4). Genes: ispH (SAMN04488011_102460, A0A1H8DSL7)
  dimethylallyl diphosphate + 2 oxidized [2Fe-2S]-[ferredoxin] + H2O = (2E)-4-hydroxy-3-methylbut-2-enyl diphosphate + 2 reduced [2Fe-2S]-[ferredoxin] + 2 H(+) [RHEA:24825]
  isopentenyl diphosphate + 2 oxidized [2Fe-2S]-[ferredoxin] + H2O = (2E)-4-hydroxy-3-methylbut-2-enyl diphosphate + 2 reduced [2Fe-2S]-[ferredoxin] + 2 H(+) [RHEA:24488]

Sub-pathway: dimethylallyl diphosphate from isopentenyl diphosphate
Step 1 of 1: isopentenyl-diphosphate Delta-isomerase (EC 5.3.3.2). Genes: idi (SAMN04488011_103286, A0A1H8FCE9)
  isopentenyl diphosphate = dimethylallyl diphosphate [RHEA:23284]

Pathway: dimethylallyl diphosphate biosynthesis (isoprenoid biosynthesis) in Palleronia pelagia.
